Organism: Arcobacter arenosus. Proteins placed by automatic annotation (unreviewed entries).

Sub-pathway: L-leucine from 3-methyl-2-oxobutanoate
Step 1 of 4: 2-isopropylmalate synthase (EC 2.3.3.13). Genes: leuA (FDK22_02920, A0A5R8Y4I0)
  3-methyl-2-oxobutanoate + acetyl-CoA + H2O = (2S)-2-isopropylmalate + CoA + H(+) [RHEA:21524]
Step 2 of 4: 3-isopropylmalate dehydratase (EC 4.2.1.33). Genes: leuC (FDK22_06410, A0A5R8Y409), leuD (FDK22_00275, A0A5R8Y4N3)
  (2R,3S)-3-isopropylmalate = (2S)-2-isopropylmalate [RHEA:32287]
Step 3 of 4: 3-isopropylmalate dehydrogenase (EC 1.1.1.85). Genes: leuB (FDK22_00270, A0A5R8Y3P1)
  (2R,3S)-3-isopropylmalate + NAD(+) = 4-methyl-2-oxopentanoate + CO2 + NADH [RHEA:32271]
Step 4 of 4: branched-chain-amino-acid transaminase (EC 2.6.1.42). Genes: ilvE (FDK22_06245, A0A5R8Y2B7)
  L-leucine + 2-oxoglutarate = 4-methyl-2-oxopentanoate + L-glutamate [RHEA:18321]
  L-valine + 2-oxoglutarate = 3-methyl-2-oxobutanoate + L-glutamate [RHEA:24813]
  L-isoleucine + 2-oxoglutarate = (S)-3-methyl-2-oxopentanoate + L-glutamate [RHEA:24801]

Pathway: L-leucine biosynthesis (amino-acid biosynthesis) in Arcobacter arenosus.
